Signaling by VEGF

Organism: Caenorhabditis elegans
Source: Reactome R-CEL-194138; GO: vascular endothelial growth factor receptor signaling pathway (GO:0048010)

Inferred computationally, by protein orthology, from the curated human pathway; names of forms and residue numbers follow that pathway's proteins.

Parent pathway: Signaling by Receptor Tyrosine Kinases
Sub-pathways:
- VEGFA-VEGFR2 Pathway

PMID: 16336962, 13678960, 16633338, 16835467, 15585754

Genes (sub-pathways included) (72): A0A2C9C3B4, B0252.1, B0563.7, C34F11.5, F09A5.2, R09D1.12, R09D1.13, T09B4.4, W04B5.5, W04G5.10, Y38H6C.20, Y50D4B.6, aap-1, age-1, akt-1, akt-2, bar-1, cal-1, cal-2, cal-3, cal-4, cdc-42, ced-10, ced-12, ced-2, ced-5, flor-1, gap-3, hmp-1, hmp-2, hsp-25, hsp-90, jac-1, kin-1, kin-15, kin-16, kin-30, kin-32, kin-36, kin-9, let-363, let-502, mak-1, mak-2, max-2, mlst-8, nck-1, nipi-3, old-1, old-2, pak-1, pat-10, pat-2, pat-3, pkc-2, pkc-3, pmk-1, pmk-2, pmk-3, rho-1, rict-1, sinh-1, sphk-1, src-1, tnc-2, tpa-1, unc-15, vav-1, ver-1, ver-3, ver-4, wrm-1